A KEGG organism pathway
Organism: Paraburkholderia xenovorans LB400 (Prokaryotes > Bacteria > Betaproteobacteria > Paraburkholderia)
Derived from the reference map by orthology, which does not show that the pathway is active here.

Genes:
  DR64_33: Ku protein [K10979]
  ligD (DR64_32): DNA ligase D [K01971; EC 6.5.1.1]

The pathway described above: Non-homologous end-joining - Paraburkholderia xenovorans LB400
KEGG pathway bxb03450
Class: Genetic Information Processing > Replication and repair
